Carbon fixation in photosynthetic organisms - Mesorhizobium huakuii
KEGG pathway mhua00710
Organism: Mesorhizobium huakuii (Prokaryotes > Bacteria > Alphaproteobacteria > Mesorhizobium)
Projected from a reference pathway through KEGG orthologs, so not all of it need apply to this organism.
Class: Metabolism > Energy metabolism

## Reductive pentose phosphate cycle (Calvin cycle) (module M00165, complete in this genome)
(1) CO2 + D-Ribulose 1,5-bisphosphate => 3-Phospho-D-glycerate. D-Ribulose 1,5-bisphosphate + CO2 + H2O <=> 2 3-Phospho-D-glycerate (R00024, EC 4.1.1.39). Catalysed by ribulose-bisphosphate carboxylase large chain: MCHK_8371; ribulose-bisphosphate carboxylase small chain: MCHK_8372.
(2) 3-Phospho-D-glycerate => 3-Phospho-D-glyceroyl phosphate. ATP + 3-Phospho-D-glycerate <=> ADP + 3-Phospho-D-glyceroyl phosphate (R01512, EC 2.7.2.3). Catalysed by phosphoglycerate kinase: pgk (MCHK_5107), pgk (MCHK_8369).
(3) 3-Phospho-D-glyceroyl phosphate => D-Glyceraldehyde 3-phosphate. D-Glyceraldehyde 3-phosphate + Orthophosphate + NAD+ <=> 3-Phospho-D-glyceroyl phosphate + NADH + H+ (R01061, EC 1.2.1.12). Catalysed by glyceraldehyde 3-phosphate dehydrogenase (phosphorylating): gap (MCHK_5105), gap (MCHK_8368).
(4) D-Glyceraldehyde 3-phosphate <=> Glycerone phosphate (R01015, EC 5.3.1.1). Catalysed by triosephosphate isomerase (TIM): MCHK_2315.
(5) D-Glyceraldehyde 3-phosphate + Glycerone phosphate => D-Fructose 1,6-bisphosphate. D-Fructose 1,6-bisphosphate <=> Glycerone phosphate + D-Glyceraldehyde 3-phosphate (R01068, EC 4.1.2.13). Catalysed by fructose-bisphosphate aldolase, class I: MCHK_5108; fructose-bisphosphate aldolase, class II: MCHK_0792, MCHK_8370; fructose-bisphosphate aldolase, class I: MCHK_0739.
(6) D-Fructose 1,6-bisphosphate => D-Fructose 6-phosphate. D-Fructose 1,6-bisphosphate + H2O <=> D-Fructose 6-phosphate + Orthophosphate (R00762, EC 3.1.3.11). Catalysed by fructose-1,6-bisphosphatase II / sedoheptulose-1,7-bisphosphatase: glpX (MCHK_2663).
(7) D-Fructose 6-phosphate + D-Glyceraldehyde 3-phosphate <=> D-Erythrose 4-phosphate + D-Xylulose 5-phosphate (R01067, EC 2.2.1.1). Catalysed by transketolase: tkt (MCHK_5104), MCHK_6036, MCHK_6037, MCHK_8252, MCHK_8253, tkt (MCHK_8367).
(8) D-Erythrose 4-phosphate + Glycerone phosphate => Sedoheptulose 1,7-bisphosphate. Sedoheptulose 1,7-bisphosphate <=> Glycerone phosphate + D-Erythrose 4-phosphate (R01829, EC 4.1.2.13). Catalysed by fructose-bisphosphate aldolase, class I: MCHK_5108; fructose-bisphosphate aldolase, class II: MCHK_0792, MCHK_8370; fructose-bisphosphate aldolase, class I: MCHK_0739.
(9) From the product of step 7: D-Erythrose 4-phosphate + D-Fructose 6-phosphate => Sedoheptulose 7-phosphate + D-Glyceraldehyde 3-phosphate. Sedoheptulose 7-phosphate + D-Glyceraldehyde 3-phosphate <=> D-Erythrose 4-phosphate + D-Fructose 6-phosphate (R08575, EC 2.2.1.2). Catalysed by transaldolase: fsa (MCHK_5339).
(10) From the product of step 8: Sedoheptulose 1,7-bisphosphate => Sedoheptulose 7-phosphate. Sedoheptulose 1,7-bisphosphate + H2O <=> Sedoheptulose 7-phosphate + Orthophosphate (R01845, EC 3.1.3.11, 3.1.3.37). Catalysed by fructose-1,6-bisphosphatase II / sedoheptulose-1,7-bisphosphatase: glpX.
(11) Sedoheptulose 7-phosphate + D-Glyceraldehyde 3-phosphate <=> D-Ribose 5-phosphate + D-Xylulose 5-phosphate (R01641, EC 2.2.1.1). Catalysed by transketolase: tkt, MCHK_6036, MCHK_6037, MCHK_8252, MCHK_8253.
(12) D-Ribose 5-phosphate <=> D-Ribulose 5-phosphate (R01056, EC 5.3.1.6). Catalysed by ribose 5-phosphate isomerase A: rpiA (MCHK_2243).
(13) From the product of step 11: D-Xylulose 5-phosphate => D-Ribulose 5-phosphate. D-Ribulose 5-phosphate <=> D-Xylulose 5-phosphate (R01529, EC 5.1.3.1). Catalysed by ribulose-phosphate 3-epimerase: MCHK_0749, MCHK_5832, MCHK_8374.
(14) D-Ribulose 5-phosphate => D-Ribulose 1,5-bisphosphate. ATP + D-Ribulose 5-phosphate <=> ADP + D-Ribulose 1,5-bisphosphate (R01523, EC 2.7.1.19). Catalysed by phosphoribulokinase: MCHK_8366.

## CAM (Crassulacean acid metabolism), light (module M00169, complete in this genome)
(1) (S)-Malate <=> Pyruvate + CO2. (S)-Malate + NADP+ <=> Pyruvate + CO2 + NADPH + H+ (R00216, EC 1.1.1.40). Catalysed by malate dehydrogenase (oxaloacetate-decarboxylating)(NADP+): MCHK_2494, MCHK_6371.
(2) Pyruvate => Phosphoenolpyruvate. ATP + Pyruvate + Orthophosphate <=> AMP + Phosphoenolpyruvate + Diphosphate (R00206, EC 2.7.9.1). Catalysed by pyruvate, orthophosphate dikinase: MCHK_1007.

## Further reactions
Oxaloacetate => (S)-Malate. (S)-Malate + NAD+ <=> Oxaloacetate + NADH + H+ (R00342, EC 1.1.1.37). Catalysed by malate dehydrogenase: mdh (MCHK_5518).
Oxaloacetate => Phosphoenolpyruvate. ATP + Oxaloacetate <=> ADP + Phosphoenolpyruvate + CO2 (R00341, EC 4.1.1.49). Catalysed by phosphoenolpyruvate carboxykinase (ATP): MCHK_6152.

## Modules complete in this genome
Reductive pentose phosphate cycle (Calvin cycle) (M00165)
CAM (Crassulacean acid metabolism), light (M00169)
